Protein homeostasis > ubiquitin-proteasome system > ubiquitin-fold protein conjugation > SUMO conjugation (sumoylation) > SUMO conjugation E2 enzyme (SCE1)
Prasinoderma coloniale, MapMan bin assignment (PLAZA 5.0)

Identifier: 19.2.2.2.3
Parent bin: Protein homeostasis > ubiquitin-proteasome system > ubiquitin-fold protein conjugation > SUMO conjugation (sumoylation)

Genes assigned to this bin (1):
- PRCOL_00000706
